Gluconeogenesis in Streptomyces lincolnensis

Class: Carbohydrate biosynthesis. Proteins placed by automatic annotation (unreviewed entries).

Member: phosphoenolpyruvate carboxykinase (GTP) (EC 4.1.1.32). Genes: pckG (SLINC_5360, A0A1B1MG94)
  oxaloacetate + GTP = phosphoenolpyruvate + GDP + CO2 [RHEA:10388]
Member: fructose-bisphosphatase (EC 3.1.3.11). Genes: SLINC_5434 (A0A1B1MGC5)
  beta-D-fructose 1,6-bisphosphate + H2O = beta-D-fructose 6-phosphate + phosphate [RHEA:11064]
Member: glucose-6-phosphate isomerase (EC 5.3.1.9). Genes: pgi (SLINC_2236, A0A1B1M733), pgi (SLINC_7061, A0A1B1MKZ2)
  alpha-D-glucose 6-phosphate = beta-D-fructose 6-phosphate [RHEA:11816]
Member: triose-phosphate isomerase (EC 5.3.1.1). Genes: tpiA (SLINC_2240, A0A1B1M7G5)
  D-glyceraldehyde 3-phosphate = dihydroxyacetone phosphate [RHEA:18585]
